MapMan bin: Protein translocation > chloroplast > inner envelope TIC translocation system > co-chaperone (Tic40)
Species: Punica granatum
Database: MapMan bin assignment (PLAZA 5.0)
Identifier: 23.1.3.3
Parent bin: Protein translocation > chloroplast > inner envelope TIC translocation system

Genes assigned to this bin (1):
- PGR042G0690
